UDP-alpha-D-glucuronate biosynthesis in Thermonema lapsum

Class: Nucleotide-sugar biosynthesis. Proteins placed by automatic annotation (unreviewed entries).

Sub-pathway: UDP-alpha-D-glucuronate from UDP-alpha-D-glucose
Step 1 of 1: UDP-glucose 6-dehydrogenase (EC 1.1.1.22). Genes: FHS56_002321 (A0A846MSU9)
  UDP-alpha-D-glucose + 2 NAD(+) + H2O = UDP-alpha-D-glucuronate + 2 NADH + 3 H(+) [RHEA:23596]
